L-phenylalanine biosynthesis in Orlajensenia leifsoniae

Class: Amino-acid biosynthesis. Proteins placed by automatic annotation (unreviewed entries).

Sub-pathway: phenylpyruvate from prephenate
Step 1 of 1: prephenate dehydratase (EC 4.2.1.51). Genes: pheA (E4M00_08595, A0A4Y9R3Q5)
  prephenate + H(+) = 3-phenylpyruvate + CO2 + H2O [RHEA:21648]
